Transport in Acinetobacter brisouii CIP 110357
Subsystem of EMBL GEMs Acinetobacter brisouii CIP 110357, a genome-scale metabolic model of Acinetobacter brisouii CIP 110357. It holds 54 reactions and 44 genes.
The model file names no subsystems; reactions are grouped by the subsystem or pathway that their identifiers have in BiGG, VMH, KEGG or MetaCyc, so a group may be only a fragment of its pathway.

- H+ [extracellular space] + 2-Phosphoglycolate [extracellular space] <-> 2-Phosphoglycolate [cytosol] + H+ [cytosol]. 2 Phosphoglycolate transport inout via proton symport, no gene assigned.
- Putrescine [cytosol] + Agmatine [periplasm] <-> Agmatine [cytosol] + Putrescine [periplasm]. Agmatine/putrescine antiporter (periplasm), encoded by P255_RS09505 [WP_004899895_1].
- ATP [cytosol] + H2O [cytosol] + L-Aspartate [extracellular space] -> ADP [cytosol] + L-Aspartate [cytosol] + H+ [cytosol] + Phosphate [cytosol]. L-aspartate transport via ABC system (EC 3.6.3.21), encoded by P255_RS07590 [WP_004900764_1] and P255_RS07585 [WP_004900766_1] and P255_RS07580 [WP_004900768_1] and P255_RS07575 [WP_004900773_1].
- L-Aspartate [extracellular space] + H+ [extracellular space] <-> L-Aspartate [cytosol] + H+ [cytosol]. L aspartate reversible transport via proton symport, encoded by gltP [WP_004902843_1].
- Cadmium [cytosol] + H+ [extracellular space] + Potassium [extracellular space] -> H+ [cytosol] + Potassium [cytosol] + Cadmium [extracellular space]. Cadminum transport out via antiport, encoded by P255_RS00665 [WP_004898975_1].
- H+ [extracellular space] + Chromate [cytosol] -> H+ [cytosol] + Chromate [extracellular space]. Chromate transport out via proton antiport, encoded by P255_RS09820 [WP_004899737_1] or chrA [WP_004903595_1].
- ATP [cytosol] + Cu2+ [cytosol] + H2O [cytosol] -> ADP [cytosol] + H+ [cytosol] + Phosphate [cytosol] + Cu2+ [extracellular space]. Copper export via ATPase (EC 3.6.3.4), encoded by P255_RS09865 [WP_004899717_1].
- ATP [cytosol] + H2O [cytosol] + L-Cystathionine [extracellular space] -> ADP [cytosol] + L-Cystathionine [cytosol] + H+ [cytosol] + Phosphate [cytosol]. L cystine transport via ABC system, no gene assigned.
- H+ [extracellular space] + Diacetyl [cytosol] -> H+ [cytosol] + Diacetyl [extracellular space]. Diacetyl transport out via proton antiport, no gene assigned.
- D-Alanine [extracellular space] + H+ [extracellular space] <-> D-Alanine [cytosol] + H+ [cytosol]. D-alanine transport via proton symport, encoded by P255_RS03185 [WP_004903540_1] or P255_RS03835 [WP_004903742_1].
- H+ [extracellular space] + D-Serine [extracellular space] <-> H+ [cytosol] + D-Serine [cytosol]. D-serine transport via proton symport, encoded by P255_RS03835 [WP_004903742_1].
- ATP [cytosol] + H2O [cytosol] + Fe2+ [extracellular space] -> ADP [cytosol] + Fe2+ [cytosol] + H+ [cytosol] + Phosphate [cytosol]. Iron (II) transport via ABC system, encoded by WP_004900788.1 or feoB [WP_004902553_1].
- Fe3+ [extracellular space] -> Fe3+ [cytosol]. Ferric iron uptake, plasma membrane, encoded by P255_RS10595 [WP_004901991_1].
- Phosphoenolpyruvate [cytosol] + D-Fructose [extracellular space] -> D-Fructose 1-phosphate [cytosol] + Pyruvate [cytosol]. D-fructose transport via PEP:Pyr PTS, encoded by WP_004902756.1 and P255_RS12505 [WP_035365582_1].
- Fumarate [extracellular space] + H+ [extracellular space] <-> Fumarate [cytosol] + H+ [cytosol]. Fumarate reversible transport via symport, encoded by P255_RS06590 [WP_004904982_1].
- 2 Phosphate [cytosol] + D-Glucose 1-phosphate [extracellular space] -> D-Glucose 1-phosphate [cytosol] + 2 Phosphate [extracellular space]. Glucose 1 phosphate transport via phosphate antiport, no gene assigned.
- ATP [cytosol] + H2O [cytosol] + L-Glutamate [extracellular space] -> ADP [cytosol] + L-Glutamate [cytosol] + H+ [cytosol] + Phosphate [cytosol]. L-glutamate transport via ABC system (EC 3.6.3.21), encoded by P255_RS07590 [WP_004900764_1] and P255_RS07585 [WP_004900766_1] and P255_RS07580 [WP_004900768_1] and P255_RS07575 [WP_004900773_1].
- L-Glutamate [extracellular space] + H+ [extracellular space] <-> L-Glutamate [cytosol] + H+ [cytosol]. L glutamate transport via proton symport  reversible, encoded by gltP [WP_004902843_1] or P255_RS02070 [WP_004903141_1] or P255_RS06590 [WP_004904982_1].
- L-Glutamate [extracellular space] + Sodium [extracellular space] -> L-Glutamate [cytosol] + Sodium [cytosol]. Na+/glutamate symport, encoded by P255_RS06590 [WP_004904982_1].
- Glycine betaine [extracellular space] + H+ [extracellular space] <-> Glycine betaine [cytosol] + H+ [cytosol]. Glycine betaine transport via proton symport, reversible, encoded by P255_RS14105 [WP_004898403_1].
- H+ [periplasm] + Hexadecanoate (n-C16:0) [periplasm] -> H+ [cytosol] + Hexadecanoate (n-C16:0) [cytosol]. Hexadecanoate transport via proton symport, encoded by P255_RS09675 [WP_004899808_1].
- ATP [cytosol] + H2O [cytosol] + Hexanesulfonate [extracellular space] -> ADP [cytosol] + H+ [cytosol] + Phosphate [cytosol] + Hexanesulfonate [cytosol]. Hexanesulfonate transport via ABC system, no gene assigned.
- H+ [extracellular space] + L-Histidine [extracellular space] <-> H+ [cytosol] + L-Histidine [cytosol]. L histidine reversible transport via proton symport, encoded by P255_RS09505 [WP_004899895_1] or P255_RS03515 [WP_004903641_1].
- H+ [extracellular space] + 4-Hydroxyphenylacetate [extracellular space] <-> H+ [cytosol] + 4-Hydroxyphenylacetate [cytosol]. Ydroxyphenylacetate transport in via proton symporter, encoded by P255_RS14060 [WP_004898383_1].
- H+ [extracellular space] + L-Isoleucine [extracellular space] <-> H+ [cytosol] + L-Isoleucine [cytosol]. L isoleucine reversible transport via proton symport, encoded by brnQ [WP_004901583_1].
- Potassium [extracellular space] -> Potassium [cytosol]. Potassium transport via uniport (facilitated diffusion), encoded by P255_RS07900 [WP_004900628_1].
- H+ [extracellular space] + L-Leucine [extracellular space] <-> H+ [cytosol] + L-Leucine [cytosol]. L leucine reversible transport via proton symport, encoded by brnQ [WP_004901583_1].
- L-Leucine [periplasm] + Sodium [periplasm] <-> L-Leucine [cytosol] + Sodium [cytosol]. L-leucine transport in via sodium symport, encoded by brnQ [WP_004901583_1].
- L-Lysine [cytosol] + H+ [extracellular space] -> H+ [cytosol] + L-Lysine [extracellular space]. L lysine transport out via proton antiport reversible, encoded by P255_RS01380 [WP_004899293_1].
- H+ [extracellular space] + L-Malate [extracellular space] <-> H+ [cytosol] + L-Malate [cytosol]. L malate reversible transport via proton symport, encoded by P255_RS06590 [WP_004904982_1].
- ATP [cytosol] + H2O [cytosol] + L-Methionine [extracellular space] -> ADP [cytosol] + H+ [cytosol] + L-Methionine [cytosol] + Phosphate [cytosol]. L-methionine transport via ABC system, encoded by (P255_RS09180 [WP_004900028_1] and P255_RS09165 [WP_004900036_1] and P255_RS08320 [WP_004900426_1]) or (P255_RS09180 [WP_004900028_1] and P255_RS08320 [WP_004900426_1] and P255_RS08315 [WP_004900429_1]).
- Magnesium [extracellular space] -> Magnesium [cytosol]. Magnesium transport in/out via permease (no H+), encoded by P255_RS11390 [WP_004902389_1].
- ATP [cytosol] + H2O [cytosol] + Nickel [extracellular space] -> ADP [cytosol] + H+ [cytosol] + Nickel [cytosol] + Phosphate [cytosol]. Nickel transport via ABC system (EC 3.6.3.24), no gene assigned.
- H+ [extracellular space] + Nitrite [extracellular space] <-> H+ [cytosol] + Nitrite [cytosol]. Nitrite transport in via proton symport, reversible, no gene assigned.
- H+ [periplasm] + Octadecanoate (n-C18:0) [periplasm] -> H+ [cytosol] + Octadecanoate (n-C18:0) [cytosol]. Octadecanoate transport via proton symport, encoded by P255_RS10735 [WP_004902028_1].
- H+ [periplasm] + Octadecenoate (n-C18:1) [periplasm] -> H+ [cytosol] + Octadecenoate (n-C18:1) [cytosol]. Octadecenoate transport via proton symport, encoded by P255_RS10735 [WP_004902028_1].
- H+ [extracellular space] + L-Phenylalanine [extracellular space] <-> H+ [cytosol] + L-Phenylalanine [cytosol]. L phenylalanine reversible transport via proton symport, encoded by P255_RS09505 [WP_004899895_1].
- ATP [cytosol] + H2O [cytosol] + Phosphate [extracellular space] -> ADP [cytosol] + H+ [cytosol] + 2 Phosphate [cytosol]. Phosphate transport via ABC system (EC 3.6.3.27), encoded by WP_004903707.1 or (pstC [WP_004754413_1] and pstA [WP_004899168_1] and pstS [WP_004899170_1] and WP_044450334.1) or (P255_RS03695 [WP_004903701_1] and pstC [WP_004903702_1] and WP_004903705.1 and WP_004903707.1).
- H+ [extracellular space] + Shikimate [extracellular space] <-> H+ [cytosol] + Shikimate [cytosol]. SKMt2, encoded by P255_RS03030 [WP_004903483_1].
- H+ [extracellular space] + Sulfate [extracellular space] -> H+ [cytosol] + Sulfate [cytosol]. Sulfate transport in via proton symport, encoded by WP_004903156.1.
- ATP [cytosol] + H2O [cytosol] + Spermidine [extracellular space] -> ADP [cytosol] + H+ [cytosol] + Phosphate [cytosol] + Spermidine [cytosol]. Spermidine transport via ABC system (EC 3.6.3.31), no gene assigned.
- H+ [periplasm] + Spermidine [periplasm] -> H+ [cytosol] + Spermidine [cytosol]. Spermidine transport in via proton symport, no gene assigned.
- Sulfur [extracellular space] <-> Sulfur [cytosol]. Sulfur diffusion, spontaneous (no gene).
- ATP [cytosol] + H2O [cytosol] + Sulfate [extracellular space] -> ADP [cytosol] + H+ [cytosol] + Phosphate [cytosol] + Sulfate [cytosol]. Sulfate transport via ABC system (EC 3.6.3.25), encoded by P255_RS07740 [WP_004900705_1].
- Succinate [cytosol] + L-tartrate [extracellular space] <-> L-tartrate [cytosol] + Succinate [extracellular space]. Tartrate/succinate antiporter, no gene assigned.
- H+ [extracellular space] + L-Tryptophan [extracellular space] <-> H+ [cytosol] + L-Tryptophan [cytosol]. L tryptophan reversible transport via proton symport, encoded by P255_RS09505 [WP_004899895_1].
- ATP [cytosol] + H2O [cytosol] + Thiosulfate [extracellular space] -> ADP [cytosol] + H+ [cytosol] + Phosphate [cytosol] + Thiosulfate [cytosol]. Thiosulfate transport via ABC system (EC 3.6.3.25), encoded by P255_RS07740 [WP_004900705_1].
- H+ [extracellular space] + L-Tyrosine [extracellular space] <-> H+ [cytosol] + L-Tyrosine [cytosol]. L tyrosine reversible transport via proton symport, encoded by P255_RS09505 [WP_004899895_1].
- H+ [extracellular space] + Uracil [extracellular space] -> H+ [cytosol] + Uracil [cytosol]. Uracil transport in via proton symport, encoded by WP_004900464.1.
- H+ [extracellular space] + L-Valine [extracellular space] <-> H+ [cytosol] + L-Valine [cytosol]. L valine reversible transport via proton symport, encoded by brnQ [WP_004901583_1].
- H+ [extracellular space] + Xanthine [extracellular space] -> H+ [cytosol] + Xanthine [cytosol]. Xanthine transport in via proton symport, encoded by P255_RS03110 [WP_004903510_1].
- Zinc [cytosol] + H+ [extracellular space] + Potassium [extracellular space] -> H+ [cytosol] + Potassium [cytosol] + Zinc [extracellular space]. Zinc transport out via antiport, encoded by P255_RS00665 [WP_004898975_1].
- H+ [extracellular space] + R R 2 3 Butanediol [extracellular space] -> H+ [cytosol] + R R 2 3 Butanediol [cytosol]. Butanediol transport inout via proton symport, no gene assigned.
- R R 2 3 Butanediol [cytosol] <-> R R 2 3 Butanediol [extracellular space]. R R  butanediol transport, no gene assigned.